A KEGG organism pathway
Organism: Janthinobacterium tructae (Prokaryotes > Bacteria > Betaproteobacteria > Janthinobacterium)
Genes are placed on KEGG's reference pathway by orthology. The organism may not use every step.

[Reaction sequence 1]
(1) Nitrate <=> Nitrite. Nitrite + Acceptor + H2O <=> Nitrate + Reduced acceptor (R00798, EC 1.7.99.-). Catalysed by nitrate reductase / nitrite oxidoreductase, alpha subunit: FJQ89_03460; nitrate reductase / nitrite oxidoreductase, beta subunit: narH (FJQ89_03465); assimilatory nitrate reductase catalytic subunit: FJQ89_09355; nitrate reductase gamma subunit: narI (FJQ89_03475).
(2) Nitrite => Ammonia. Ammonia + 3 NAD+ + 2 H2O <=> Nitrite + 3 NADH + 3 H+ (R00787, EC 1.7.1.15, 1.7.1.4). Catalysed by nitrite reductase (NADH) large subunit: nirB (FJQ89_09370); nitrite reductase (NADH) small subunit: nirD (FJQ89_09365); nitrite reductase [NAD(P)H] small subunit: FJQ89_14010; nitrite reductase [NAD(P)H] large subunit: FJQ89_09360. Alternatively: Ammonia + 3 NADP+ + 2 H2O <=> Nitrite + 3 NADPH + 3 H+ (R00789, EC 1.7.1.4). Catalysed by nitrite reductase [NAD(P)H] small subunit: FJQ89_14010; nitrite reductase [NAD(P)H] large subunit: FJQ89_09360.

[Reaction sequence 2 (genes listed for only part of it)]
(1) Nitrate <=> Nitrite. Reaction R00798 (FJQ89_03460, narH, FJQ89_09355, narI), as in step 1 of reaction sequence 1.
(2) Nitrite => Nitric oxide. Nitric oxide + H2O + Ferricytochrome c <=> Nitrite + Ferrocytochrome c + H+ (R00783, EC 1.7.2.1). Catalysed by nitrite reductase (NO-forming): nirK (FJQ89_14835). Alternatively: Nitric oxide + H2O + Oxidized azurin <=> Nitrite + Reduced azurin + H+ (R00785, EC 1.7.2.1). Catalysed by nitrite reductase (NO-forming): nirK.
(3) Nitric oxide => Nitrous oxide. 2 Nitric oxide + 2 Ferrocytochrome c + 2 H+ <=> Nitrous oxide + 2 Ferricytochrome c + H2O (R00294, EC 1.7.2.5). Catalysed by nitric oxide reductase subunit B: FJQ89_14825.
(4) Nitrous oxide => Nitrogen. Reaction R02804. No gene is listed for this step.

[Further reactions]
- Nitrate => Nitrite. Nitrate + Hydroquinone <=> Nitrite + Quinone + H2O (R09497, EC 1.7.5.1). Catalysed by nitrate reductase / nitrite oxidoreductase, alpha subunit: FJQ89_03460; nitrate reductase / nitrite oxidoreductase, beta subunit: narH; nitrate reductase gamma subunit: narI.
- Ammonia => L-Glutamine. ATP + L-Glutamate + Ammonia <=> ADP + Orthophosphate + L-Glutamine (R00253, EC 6.3.1.2). Catalysed by glutamine synthetase: FJQ89_15880.
- L-Glutamate <=> Ammonia. L-Glutamate + NAD+ + H2O <=> 2-Oxoglutarate + Ammonia + NADH + H+ (R00243, EC 1.4.1.2, 1.4.1.3). Catalysed by glutamate dehydrogenase (NAD(P)+): FJQ89_16105; glutamate dehydrogenase: FJQ89_16720.
- L-Glutamate <=> Ammonia. L-Glutamate + NADP+ + H2O <=> 2-Oxoglutarate + Ammonia + NADPH + H+ (R00248, EC 1.4.1.13, 1.4.1.3, 1.4.1.4). Catalysed by glutamate dehydrogenase (NAD(P)+): FJQ89_16105; glutamate dehydrogenase (NADP+): FJQ89_21315; glutamate synthase (NADPH) large chain: FJQ89_17725; glutamate synthase (NADPH) small chain: FJQ89_17720.
- L-Glutamine => L-Glutamate. 2 L-Glutamate + NADP+ <=> L-Glutamine + 2-Oxoglutarate + NADPH + H+ (R00114, EC 1.4.1.13). Catalysed by glutamate synthase (NADPH) large chain: FJQ89_17725; glutamate synthase (NADPH) small chain: FJQ89_17720.
- CO2 => HCO3-. HCO3- + H+ <=> CO2 + H2O (R10092, EC 4.2.1.1). Catalysed by carbonic anhydrase: FJQ89_03450, FJQ89_05300, FJQ89_15950; carbonic anhydrase: FJQ89_14270; carbonic anhydrase: FJQ89_12120.
- 2-Nitropropane => Nitrite. Ethylnitronate + Oxygen + Reduced FMN <=> Acetaldehyde + Nitrite + FMN + H2O (R00025, EC 1.13.12.16). Catalysed by nitronate monooxygenase: FJQ89_03105, FJQ89_18955, FJQ89_25485.

[Other genes on the map]
- FJQ89_03440: NarK/NasA family nitrate transporter [K02575]
- FJQ89_03445: NarK family nitrate/nitrite MFS transporter [K02575]
- FJQ89_09375: MFS transporter [K02575]

Name of this pathway: Nitrogen metabolism - Janthinobacterium tructae
KEGG pathway jas00910
Class: Metabolism > Energy metabolism

[Modules complete in this genome]
- Assimilatory nitrate reduction, nitrate => ammonia (M00531)
- Dissimilatory nitrate reduction, nitrate => ammonia (M00530)
